Organism: Glycine soja
Source: PlantRegMap
Method: promoter scan with the factor's binding motif, no further support

Genes with the motif in their promoter (393):
glysoja_000200, glysoja_000205, glysoja_000513, glysoja_000569, glysoja_000751, glysoja_000900, glysoja_000940, glysoja_000977, glysoja_001263, glysoja_001374, glysoja_001525, glysoja_001628, glysoja_001905, glysoja_001927, glysoja_001971, glysoja_002012, glysoja_002013, glysoja_002074, glysoja_002094, glysoja_002214, glysoja_002383, glysoja_002417, glysoja_002500, glysoja_002512, glysoja_002539,
glysoja_002607, glysoja_002647, glysoja_002742, glysoja_002750, glysoja_002999, glysoja_003238, glysoja_003249, glysoja_003253, glysoja_003266, glysoja_003430, glysoja_003596, glysoja_003649, glysoja_003683, glysoja_003852, glysoja_003878, glysoja_003945, glysoja_004307, glysoja_004479, glysoja_004480, glysoja_004526, glysoja_004996, glysoja_005054, glysoja_005538, glysoja_005573, glysoja_005985,
glysoja_006071, glysoja_006166, glysoja_006287, glysoja_006361, glysoja_006404, glysoja_006538, glysoja_006710, glysoja_006944, glysoja_006947, glysoja_006956, glysoja_006978, glysoja_007013, glysoja_007361, glysoja_007501, glysoja_007628, glysoja_008125, glysoja_008279, glysoja_008306, glysoja_008325, glysoja_008530, glysoja_008638, glysoja_008726, glysoja_008749, glysoja_008968, glysoja_009334,
glysoja_009564, glysoja_009613, glysoja_009686, glysoja_009827, glysoja_009924, glysoja_009974, glysoja_010071, glysoja_010196, glysoja_010464, glysoja_010594, glysoja_011532, glysoja_011732, glysoja_012041, glysoja_012114, glysoja_012253, glysoja_012260, glysoja_012280, glysoja_012293, glysoja_012436, glysoja_012448, glysoja_012579, glysoja_012779, glysoja_013390, glysoja_013612, glysoja_013669,
glysoja_014341, glysoja_014382, glysoja_014443, glysoja_014873, glysoja_014914, glysoja_014917, glysoja_015048, glysoja_015142, glysoja_015301, glysoja_015324, glysoja_015326, glysoja_015327, glysoja_015369, glysoja_015375, glysoja_015589, glysoja_015847, glysoja_015913, glysoja_016211, glysoja_016221, glysoja_016304, glysoja_016308, glysoja_016392, glysoja_016534, glysoja_016563, glysoja_016795,
glysoja_016858, glysoja_016893, glysoja_016895, glysoja_016944, glysoja_017100, glysoja_017208, glysoja_017250, glysoja_017290, glysoja_017311, glysoja_017373, glysoja_017499, glysoja_017520, glysoja_017571, glysoja_017857, glysoja_018030, glysoja_018052, glysoja_018336, glysoja_018362, glysoja_018376, glysoja_018406, glysoja_018555, glysoja_018597, glysoja_018812, glysoja_019093, glysoja_019189,
glysoja_019222, glysoja_019281, glysoja_019282, glysoja_019378, glysoja_019543, glysoja_019562, glysoja_019625, glysoja_019796, glysoja_019839, glysoja_020318, glysoja_020326, glysoja_020562, glysoja_020690, glysoja_020746, glysoja_020818, glysoja_020827, glysoja_020939, glysoja_020966, glysoja_021048, glysoja_021136, glysoja_021245, glysoja_021419, glysoja_021447, glysoja_021472, glysoja_021545,
glysoja_021570, glysoja_021585, glysoja_021620, glysoja_021676, glysoja_021832, glysoja_022289, glysoja_022760, glysoja_022842, glysoja_022859, glysoja_022866, glysoja_023005, glysoja_023045, glysoja_023087, glysoja_023171, glysoja_023590, glysoja_023616, glysoja_023621, glysoja_023628, glysoja_024109, glysoja_024242, glysoja_024862, glysoja_024984, glysoja_025021, glysoja_025131, glysoja_025158,
glysoja_025265, glysoja_025333, glysoja_025443, glysoja_025537, glysoja_025693, glysoja_025844, glysoja_026151, glysoja_026167, glysoja_026280, glysoja_026287, glysoja_026722, glysoja_027203, glysoja_027422, glysoja_027632, glysoja_027902, glysoja_027907, glysoja_027908, glysoja_028227, glysoja_028228, glysoja_028339, glysoja_028396, glysoja_028534, glysoja_028577, glysoja_028640, glysoja_028809,
glysoja_028827, glysoja_028873, glysoja_028874, glysoja_029171, glysoja_029270, glysoja_029280, glysoja_029414, glysoja_029426, glysoja_029470, glysoja_029500, glysoja_029641, glysoja_029729, glysoja_029761, glysoja_029826, glysoja_029909, glysoja_029965, glysoja_029979, glysoja_030003, glysoja_030079, glysoja_030194, glysoja_030402, glysoja_030557, glysoja_031188, glysoja_031221, glysoja_031253,
glysoja_031472, glysoja_031569, glysoja_031620, glysoja_031660, glysoja_031812, glysoja_031814, glysoja_031897, glysoja_032445, glysoja_032526, glysoja_032541, glysoja_032590, glysoja_032769, glysoja_032800, glysoja_032958, glysoja_032960, glysoja_033070, glysoja_033312, glysoja_033645, glysoja_033844, glysoja_033859, glysoja_033995, glysoja_034429, glysoja_034475, glysoja_034567, glysoja_034821,
glysoja_034919, glysoja_035014, glysoja_035030, glysoja_035217, glysoja_035326, glysoja_035564, glysoja_035603, glysoja_035705, glysoja_035745, glysoja_035775, glysoja_035894, glysoja_036004, glysoja_036312, glysoja_036792, glysoja_036842, glysoja_037035, glysoja_037089, glysoja_037342, glysoja_037437, glysoja_037590, glysoja_037593, glysoja_037664, glysoja_037703, glysoja_037758, glysoja_037972,
glysoja_037989, glysoja_038119, glysoja_038260, glysoja_038331, glysoja_038381, glysoja_038388, glysoja_038592, glysoja_038933, glysoja_039201, glysoja_039202, glysoja_039325, glysoja_039326, glysoja_039337, glysoja_039576, glysoja_039642, glysoja_039678, glysoja_039701, glysoja_039714, glysoja_039778, glysoja_039797, glysoja_039855, glysoja_040039, glysoja_040051, glysoja_040254, glysoja_040262,
glysoja_040280, glysoja_040293, glysoja_040545, glysoja_040621, glysoja_041037, glysoja_041129, glysoja_041183, glysoja_041229, glysoja_041327, glysoja_041469, glysoja_041478, glysoja_041577, glysoja_041741, glysoja_041750, glysoja_041941, glysoja_042007, glysoja_042054, glysoja_042083, glysoja_042113, glysoja_042234, glysoja_042707, glysoja_042784, glysoja_042862, glysoja_043119, glysoja_043237,
glysoja_043727, glysoja_043869, glysoja_043994, glysoja_044067, glysoja_044071, glysoja_044358, glysoja_044627, glysoja_044704, glysoja_044756, glysoja_044783, glysoja_044939, glysoja_045032, glysoja_045080, glysoja_045724, glysoja_045750, glysoja_045817, glysoja_046031, glysoja_046363, glysoja_046378, glysoja_046421, glysoja_046525, glysoja_046544, glysoja_046635, glysoja_046692, glysoja_046888,
glysoja_046897, glysoja_046969, glysoja_046982, glysoja_047176, glysoja_047479, glysoja_047544, glysoja_048431, glysoja_048442, glysoja_048616, glysoja_048631, glysoja_049057, glysoja_049137, glysoja_049483, glysoja_049531, glysoja_049560, glysoja_049644, glysoja_050310, glysoja_050366

Regulon: glysoja_021196 targets
